A KEGG organism pathway
Organism: Vibrio antiquarius (Prokaryotes > Bacteria > other Gammaproteobacteria > Vibrio)
Genes are placed on KEGG's reference pathway by orthology. The organism may not use every step.

## Reaction sequence 1
Step 1: 3-Phospho-D-glycerate => 3-Phosphonooxypyruvate. 3-Phospho-D-glycerate + NAD+ <=> 3-Phosphonooxypyruvate + NADH + H+ (R01513, EC 1.1.1.95). Catalysed by D-3-phosphoglycerate dehydrogenase / 2-oxoglutarate reductase: VEA_002479.
Step 2: 3-Phosphonooxypyruvate => O-Phospho-L-serine. O-Phospho-L-serine + 2-Oxoglutarate <=> 3-Phosphonooxypyruvate + L-Glutamate (R04173, EC 2.6.1.52). Catalysed by phosphoserine aminotransferase: VEA_003748.
Step 3: O-Phospho-L-serine => L-Serine. O-Phospho-L-serine + H2O <=> L-Serine + Orthophosphate (R00582, EC 3.1.3.3). Catalysed by phosphoserine phosphatase: VEA_002634.

## Reaction sequence 2 (genes listed for only part of it)
Step 1: Glycine => L-Serine. 5,10-Methylenetetrahydrofolate + Glycine + H2O <=> Tetrahydrofolate + L-Serine (R00945, EC 2.1.2.1). Catalysed by glycine hydroxymethyltransferase: VEA_000232, VEA_004230.
Step 2: L-Serine => Hydroxypyruvate. L-Serine + Glyoxylate <=> Hydroxypyruvate + Glycine (R00588, EC 2.6.1.45). Catalysed by alanine-glyoxylate transaminase / serine-glyoxylate transaminase / serine-pyruvate transaminase: VEA_002358.
Step 3: Hydroxypyruvate => D-Glycerate. D-Glycerate + NAD+ <=> Hydroxypyruvate + NADH + H+ (R01388, EC 1.1.1.29). Catalysed by glycerate dehydrogenase: VEA_002395.
Step 4: D-Glycerate => 2-Phospho-D-glycerate. Reaction R08572. No gene is listed for this step.
Step 5: 2-Phospho-D-glycerate <=> Phosphoenolpyruvate. 2-Phospho-D-glycerate <=> Phosphoenolpyruvate + H2O (R00658, EC 4.2.1.11). Catalysed by enolase 1/2/3: VEA_002507.
Step 6: Phosphoenolpyruvate => Oxaloacetate. Orthophosphate + Oxaloacetate <=> H2O + Phosphoenolpyruvate + CO2 (R00345, EC 4.1.1.31). Catalysed by phosphoenolpyruvate carboxylase: VEA_002310.
Step 7: Oxaloacetate => (S)-Malate. (S)-Malate + NAD+ <=> Oxaloacetate + NADH + H+ (R00342, EC 1.1.1.37). Catalysed by malate dehydrogenase: VEA_001676.
Step 8: (S)-Malate => L-Malyl-CoA. Reaction R01256. No gene is listed for this step.
Step 9: L-Malyl-CoA => Glyoxylate. Reaction R00473. No gene is listed for this step.
Step 10: Glyoxylate => Glycine. Reaction R00588 (VEA_002358), as in step 2 of reaction sequence 2.

## Reaction sequence 3 (genes listed for only part of it)
Step 1: Formaldehyde => Glycerone. Reaction R01440. No gene is listed for this step.
Step 2: Glycerone => Glycerone phosphate. Reaction R01011. No gene is listed for this step.
Step 3: Glycerone phosphate <=> D-Fructose 1,6-bisphosphate. D-Fructose 1,6-bisphosphate <=> Glycerone phosphate + D-Glyceraldehyde 3-phosphate (R01068, EC 4.1.2.13). Catalysed by fructose-bisphosphate aldolase, class II: VEA_002473.
Step 4: D-Fructose 1,6-bisphosphate => D-Fructose 6-phosphate. D-Fructose 1,6-bisphosphate + H2O <=> D-Fructose 6-phosphate + Orthophosphate (R00762, EC 3.1.3.11). Catalysed by fructose-1,6-bisphosphatase II: VEA_001754; fructose-1,6-bisphosphatase I: VEA_001689.

## Further reactions
Acetate <=> Acetyl phosphate. ATP + Acetate <=> ADP + Acetyl phosphate (R00315, EC 2.7.2.1). Catalysed by acetate kinase: VEA_001527, VEA_002968.
Acetyl phosphate <=> Acetyl-CoA. Acetyl-CoA + Orthophosphate <=> CoA + Acetyl phosphate (R00230, EC 2.3.1.8). Catalysed by phosphate acetyltransferase: VEA_002967.
Acetate <=> Acetyl-CoA. ATP + Acetate + CoA <=> AMP + Diphosphate + Acetyl-CoA (R00235, EC 6.2.1.1). Catalysed by acetyl-CoA synthetase: VEA_002199.
(2R)-3-Sulfolactate => 3-Sulfopyruvate. (2R)-3-Sulfolactate + NAD+ <=> 3-Sulfopyruvate + NADH + H+ (R07136, EC 1.1.1.37). Catalysed by malate dehydrogenase: VEA_001676.
D-Fructose 6-phosphate => D-Fructose 1,6-bisphosphate. ATP + D-Fructose 6-phosphate <=> ADP + D-Fructose 1,6-bisphosphate (R00756, EC 2.7.1.11). Catalysed by 6-phosphofructokinase 1: VEA_002222.
L-Serine => 5,10-Methylenetetrahydromethanopterin. L-Serine + 5,6,7,8-Tetrahydromethanopterin <=> 5,10-Methylenetetrahydromethanopterin + Glycine + H2O (R09099, EC 2.1.2.1). Catalysed by glycine hydroxymethyltransferase: VEA_000232, VEA_004230.
2-Phospho-D-glycerate <=> 3-Phospho-D-glycerate (R01518, EC 5.4.2.12). Catalysed by 2,3-bisphosphoglycerate-independent phosphoglycerate mutase: VEA_002247.
Formate => CO2. Formate + NAD+ <=> H+ + CO2 + NADH (R00519, EC 1.17.1.9). Catalysed by formate dehydrogenase major subunit: VEA_001399, VEA_003494; formate dehydrogenase iron-sulfur subunit: VEA_003493; formate dehydrogenase subunit gamma: VEA_003492.
Pyruvate => Phosphoenolpyruvate. ATP + Pyruvate + H2O <=> AMP + Phosphoenolpyruvate + Orthophosphate (R00199, EC 2.7.9.2). Catalysed by pyruvate, water dikinase: VEA_000648.
S-(Hydroxymethyl)glutathione => S-Formylglutathione. S-(Hydroxymethyl)glutathione + NAD+ <=> S-Formylglutathione + NADH + H+ (R06983, EC 1.1.1.284). Catalysed by S-(hydroxymethyl)glutathione dehydrogenase / alcohol dehydrogenase: VEA_000929.
S-Formylglutathione => Formate. S-Formylglutathione + H2O <=> Formate + Glutathione (R00527, EC 3.1.2.12). Catalysed by S-formylglutathione hydrolase: VEA_000930.
Methylamine => N-Methyl-L-glutamate. Methylamine + L-Glutamate <=> Ammonia + N-Methyl-L-glutamate (R01586, EC 2.1.1.21). Catalysed by methylamine---glutamate N-methyltransferase subunit C: VEA_000267.
Trimethylamine N-oxide => Trimethylamine. Trimethylamine + 2 Ferricytochrome c + H2O <=> Trimethylamine N-oxide + 2 Ferrocytochrome c + 2 H+ (R02560, EC 1.7.2.3). Catalysed by trimethylamine-N-oxide reductase (cytochrome c): VEA_003825; trimethylamine-N-oxide reductase (cytochrome c): VEA_000871.

## Other genes on the map
VEA_000872: cytochrome c-type protein TorY [K07821]
VEA_003826: cytochrome c-type protein TorY [K03532]
VEA_003940: chaperone protein TorD [K03533]

## Compounds on the reference map, across all species
CO2; Pyruvate; Acetyl-CoA; Acetate; Oxaloacetate; Glycine; Glyoxylate; Formate; L-Serine; Formaldehyde; Phosphoenolpyruvate; L-Tyrosine; D-Fructose 6-phosphate; Tetrahydrofolate; Glycerone phosphate; D-Glyceraldehyde 3-phosphate; Methanol; 5,10-Methylenetetrahydrofolate; (S)-Malate; Hydroxypyruvate; Glycerone; 3-Phospho-D-glycerate; D-Ribulose 5-phosphate; Methylamine; Acetyl phosphate; D-Xylulose 5-phosphate; CO; D-Glycerate; 2-Oxoadipate; D-Fructose 1,6-bisphosphate; Tyramine; Dimethylamine; Trimethylamine; Sulfoacetaldehyde; 2-Phospho-D-glycerate; Methanofuran; Coenzyme F420; Formylmethanofuran; O-Phospho-L-serine; S-Formylglutathione; N-Methyl-L-glutamate; Reduced coenzyme F420; Trimethylamine N-oxide; 5,6,7,8-Tetrahydromethanopterin; 5-Formyl-5,6,7,8-tetrahydromethanopterin; Methane; 3-Phosphonooxypyruvate; Coenzyme M; 2-(Methylthio)ethanesulfonate; 5,10-Methenyltetrahydromethanopterin; L-Malyl-CoA; 5,10-Methylenetetrahydromethanopterin; 5-Methyl-5,6,7,8-tetrahydromethanopterin; Coenzyme B; 5-Amino-6-(1-D-ribitylamino)uracil; Coenzyme M 7-mercaptoheptanoylthreonine-phosphate heterodisulfide; 3-Sulfopyruvate; D-arabino-Hex-3-ulose 6-phosphate; (2R)-O-Phospho-3-sulfolactate; (2R)-3-Sulfolactate; S-(Hydroxymethyl)glutathione; (R)-(Homo)2-citrate; 2-Oxopimelate; 2-Oxosuberate; 7-Oxoheptanoic acid; 7-Mercaptoheptanoic acid; 7-Mercaptoheptanoylthreonine; (-)-threo-Iso(homo)2-citrate; (R)-(Homo)3-citrate; (-)-threo-Iso(homo)3-citrate; 5-Methyl-H4SPT; Tetrahydrosarcinapterin; Coenzyme F420-3; Coenzyme F420-1; Coenzyme F420-0; 7,8-Didemethyl-8-hydroxy-5-deazariboflavin; (2S)-Lactyl-2-diphospho-5'-guanosine; (2S)-2-Phospholactate; cis-(Homo)2-aconitate; cis-(Homo)3-aconitate; gamma-Glutamyltyramine; (5-Formylfuran-3-yl)methyl phosphate; [5-(Aminomethyl)furan-3-yl]methyl phosphate; [5-(Aminomethyl)furan-3-yl]methyl diphosphate; (4-{4-[2-(gamma-L-Glutamylamino)ethyl]phenoxymethyl}furan-2-yl)methanamine; 5-Amino-5-(4-hydroxybenzyl)-6-(D-ribitylimino)-5,6-dihydrouracil; Dehydro coenzyme F420-0; Enolpyruvoyl-2-diphospho-5'-guanosine

This pathway is Methane metabolism - Vibrio antiquarius.
KEGG pathway vex00680
Class: Metabolism > Energy metabolism

Methane is metabolized principally by methanotrophs and methanogens in the global carbon cycle. Methanotrophs consume methane as the only source of carbon, while methanogens produce methane as a metabolic byproduct. Methylotrophs, which are microorganisms that can obtain energy for growth by oxidizing one-carbon compounds, such as methanol and methane, are situated between methanotrophs and methanogens. Methanogens can obtain energy for growth by converting a limited number of substrates to methane under anaerobic conditions. Three types of methanogenic pathways are known: CO2 to methane, methanol to methane, and acetate to methane. Methanogens use 2-mercaptoethanesulfonate (CoM; coenzyme M) as the terminal methyl carrier in methanogenesis and have four enzymes for CoM biosynthesis. Coenzyme B-Coenzyme M heterodisulfide reductase (Hdr), requiring for the final reaction steps of methanogenic pathway, is divided into two types: cytoplasmic HdrABC in most methanogens and membrane-bound HdrED in Methanosarcina species. In methanotrophs and methyltrophs methane is oxidized to form formaldehyde, which is at the diverging point for further oxidation to CO2 for energy source and assimilation for biosynthesis. There are three pathways that convert formaldehyde to C2 or C3 compounds: serine pathway, ribulose monophosphate pathway, and xylulose monophosphate pathway. The first two pathways are found in prokaryotes and the third is found in yeast. As a special case of methylotrophs, various amines can be used as carbon sources in trimethylamine metabolism.

## Modules complete in this genome
Serine biosynthesis, glycerate-3P => serine (M00020)

## Related pathways
Glycolysis / Gluconeogenesis; Pentose phosphate pathway; Glycine, serine and threonine metabolism; Lysine biosynthesis; Glyoxylate and dicarboxylate metabolism; Other carbon fixation pathways; Riboflavin metabolism; Folate biosynthesis; Nitrogen metabolism; Sulfur metabolism
